Lipoprotein biosynthesis (diacylglyceryl transfer) in Streptococcus salivarius K12

Class: Protein modification. Proteins placed by automatic annotation (unreviewed entries).

Member: phosphatidylglycerol--prolipoprotein diacylglyceryl transferase (EC 2.5.1.145). Genes: lgt (RSSL_01474, J7TXI6)
  L-cysteinyl-[prolipoprotein] + a 1,2-diacyl-sn-glycero-3-phospho-(1'-sn-glycerol) = an S-1,2-diacyl-sn-glyceryl-L-cysteinyl-[prolipoprotein] + sn-glycerol 1-phosphate + H(+) [RHEA:56712]
